MapMan bin: Redox homeostasis > ascorbate-based redox regulation > ascorbate metabolism > L-galactose biosynthesis pathway > L-galactono-1,4-lactone dehydrogenase (GLDH)
Species: Carica papaya
Database: MapMan bin assignment (PLAZA 5.0)
Identifier: 10.5.6.1.8
Parent bin: Redox homeostasis > ascorbate-based redox regulation > ascorbate metabolism > L-galactose biosynthesis pathway

Genes assigned to this bin (1):
- Cpa.g.sc5.195
